Organism: Haloferax marinisediminis. Proteins placed by automatic annotation (unreviewed entries).

Sub-pathway: UMP from uracil
Step 1 of 1: uracil phosphoribosyltransferase (EC 2.4.2.9). Genes: upp (GJR98_03650, A0A6G1YZW5)
  UMP + diphosphate = 5-phospho-alpha-D-ribose 1-diphosphate + uracil [RHEA:13017]

Sub-pathway: UMP from uridine
Step 1 of 1: uridine/cytidine kinase (EC 2.7.1.48). Genes: udk (GJR98_08840, A0A6G1Z3D4)
  uridine + ATP = UMP + ADP + H(+) [RHEA:16825]
  cytidine + ATP = CMP + ADP + H(+) [RHEA:24674]

Pathway: UMP biosynthesis via salvage pathway (pyrimidine metabolism) in Haloferax marinisediminis.
